CDP-diacylglycerol biosynthesis in Ancylostoma duodenale

Class: Phospholipid metabolism. Proteins placed by automatic annotation (unreviewed entries).

Sub-pathway: CDP-diacylglycerol from sn-glycerol 3-phosphate
Step 3 of 3: phosphatidate cytidylyltransferase (EC 2.7.7.41). Genes: ANCDUO_25931 (A0A0C2F6A5), ANCDUO_06561 (A0A0C2GVQ4)
  a 1,2-diacyl-sn-glycero-3-phosphate + CTP + H(+) = a CDP-1,2-diacyl-sn-glycerol + diphosphate [RHEA:16229]

Not placed at a step:
Other members. Genes: ANCDUO_07882 (A0A0C2CXV3)
